(R)-pantothenate biosynthesis in Synergistes jonesii

Class: Cofactor biosynthesis. Proteins placed by automatic annotation (unreviewed entries).

Sub-pathway: (R)-pantoate from 3-methyl-2-oxobutanoate
Step 2 of 2: 2-dehydropantoate 2-reductase (EC 1.1.1.169). Genes: EH55_03540 (A0A073J4C2)
  (R)-pantoate + NADP(+) = 2-dehydropantoate + NADPH + H(+) [RHEA:16233]
